Organism: Raineya orbicola. Proteins placed by automatic annotation (unreviewed entries).

Sub-pathway: CoA from (R)-pantothenate
Step 1 of 5: pantothenate kinase (EC 2.7.1.33). Genes: coaX (Rain11_1205, A0A2N3IHB9)
  (R)-pantothenate + ATP = (R)-4'-phosphopantothenate + ADP + H(+) [RHEA:16373]
Step 3 of 5: phosphopantothenoylcysteine decarboxylase (EC 4.1.1.36); phosphopantothenate--cysteine ligase (CTP) (EC 6.3.2.5). Genes: coaBC (Rain11_1008, A0A2N3II90)
  N-[(R)-4-phosphopantothenoyl]-L-cysteine + H(+) = (R)-4'-phosphopantetheine + CO2 [RHEA:16793]
  (R)-4'-phosphopantothenate + L-cysteine + CTP = N-[(R)-4-phosphopantothenoyl]-L-cysteine + CMP + diphosphate + H(+) [RHEA:19397]
Step 5 of 5: dephospho-CoA kinase (EC 2.7.1.24). Genes: coaE (Rain11_1650, A0A2N3IEC3)
  3'-dephospho-CoA + ATP = ADP + CoA + H(+) [RHEA:18245]

Pathway: coenzyme A biosynthesis (cofactor biosynthesis) in Raineya orbicola.
